L-serine biosynthesis in Coniochaeta pulveracea

Class: Amino-acid biosynthesis. Proteins placed by automatic annotation (unreviewed entries).

Sub-pathway: L-serine from 3-phospho-D-glycerate
Step 1 of 3: phosphoglycerate dehydrogenase (EC 1.1.1.95); 2-oxoglutarate reductase (EC 1.1.1.399). Genes: SER33 (DL546_004631, A0A420YE28)
  (2R)-3-phosphoglycerate + NAD(+) = 3-phosphooxypyruvate + NADH + H(+) [RHEA:12641]
  (R)-2-hydroxyglutarate + NAD(+) = 2-oxoglutarate + NADH + H(+) [RHEA:49612]
Step 2 of 3: phosphoserine transaminase (EC 2.6.1.52). Genes: SER1 (DL546_000536, A0A420XVV4)
  O-phospho-L-serine + 2-oxoglutarate = 3-phosphooxypyruvate + L-glutamate [RHEA:14329]
  4-(phosphooxy)-L-threonine + 2-oxoglutarate = (R)-3-hydroxy-2-oxo-4-phosphooxybutanoate + L-glutamate [RHEA:16573]

Not placed at a step:
Other members. Genes: DL546_003631 (A0A420YBX8)
